# Mycolic acid biosynthesis - Yersinia ruckeri YRB
KEGG pathway yru00074
Organism: Yersinia ruckeri YRB (Prokaryotes > Bacteria > Enterobacteria > Yersinia)
The steps and any description are KEGG's general ones. This genome's genes are matched to them by orthology.
Class: Metabolism > Lipid metabolism

[Reactions]
Malonyl-CoA + Acyl-carrier protein => Malonyl-[acyl-carrier protein]. Malonyl-CoA + Acyl-carrier protein <=> CoA + Malonyl-[acyl-carrier protein] (R01626, EC 2.3.1.39). Catalysed by [acyl-carrier-protein] S-malonyltransferase: fabD (BD65_56).
Apo-[acyl-carrier protein] => Acyl-carrier protein. CoA + Apo-[acyl-carrier protein] <=> Adenosine 3',5'-bisphosphate + Acyl-carrier protein (R01625, EC 2.7.8.7). Catalysed by holo-[acyl-carrier protein] synthase: acpS (BD65_1078); enterobactin synthetase component D / holo-[acyl-carrier protein] synthase: BD65_735.

[Other genes on the map]
BD65_2683: hypothetical protein [K02078]
acpP (BD65_58): acyl carrier protein [K02078]
